One subsystem of Gut microbiome atlas model msp_1501, a genome-scale metabolic model of unclassified Lachnospiraceae (metagenomic species pangenome msp_1501): 11 reactions.
The model file names no subsystems; reactions are grouped by the subsystem or pathway that their identifiers have in BiGG, VMH, KEGG or MetaCyc, so a group may be only a fragment of its pathway.

- ATP + Toxopyrimidine => ADP + 4-Amino-5-phosphomethyl-2-methylpyrimidine in the cytosol. ATP:4-amino-5-hydroxymethyl-2-methylpyrimidine 5-phosphotransferase (EC 2.7.1.49), no gene assigned.
- ATP + 4-Amino-5-phosphomethyl-2-methylpyrimidine <=> ADP + 4-Amino-2-methyl-5-diphosphomethylpyrimidine in the cytosol. ATP:4-amino-2-methyl-5-phosphomethylpyrimidine phosphotransferase (EC 2.7.4.7), no gene assigned.
- H+ + 4-Methyl-5--2-phosphoethyl-thiazole + 4-Amino-2-methyl-5-diphosphomethylpyrimidine <=> PPi + Thiamine phosphate in the cytosol. 2-Methyl-4-amino-5-hydroxymethylpyrimidine-diphosphate:4-methyl-5- (EC 2.5.1.3), no gene assigned.
- ATP + Thiamine phosphate <=> ADP + TPP in the cytosol. ATP:thiamin-phosphate phosphotransferase (EC 2.7.4.16), no gene assigned.
- H2O + TPP => Phosphate + H+ + Thiamine phosphate in the cytosol. Thiamin diphosphate phosphohydrolase (EC 3.6.1.15), no gene assigned.
- H2O + Thiamine phosphate => Phosphate + H+ + Thiamin in the cytosol. thiamin phosphatase, extracellular (EC 3.1.3.-, 3.1.3.2), no gene assigned.
- ATP + Thiamin => AMP + TPP in the cytosol. ATP:thiamin pyrophosphotransferase (EC 2.7.6.2), no gene assigned.
- ATP + TPP <=> ADP + Thiamin triphosphate in the cytosol. ATP:thiamin pyrophosphotransferase (EC 2.7.4.15, 2.7.6.2), no gene assigned.
- ATP + 4-Methyl-5--2-hydroxyethyl-thiazole => ADP + 4-Methyl-5--2-phosphoethyl-thiazole in the cytosol. ATP:4-methyl-5-(2-hydroxyethyl)-thiazole 2-phosphotransferase (EC 2.7.1.50), no gene assigned.
- Pyruvate + H+ + Glyceraldehyde3-phosphate => CO2 + 1-deoxy-D-xylulose5-phosphate in the cytosol. 1-Deoxy-D-xylulose-5-phosphate pyruvate-lyase (carboxylating) (EC 2.2.1.7), no gene assigned.
- L-Cysteine + C15811 <=> L-Alanine + C15812 in the cytosol. L-cysteine:[ThiI] sulfurtransferase (EC 2.8.1.7), no gene assigned.

Subsystem: Thiamine metabolism